Organism: Roseovarius azorensis. Proteins placed by automatic annotation (unreviewed entries).

Member: magnesium chelatase (EC 6.6.1.1). Genes: SAMN05443999_108138 (A0A1H7TEK7)
  protoporphyrin IX + Mg(2+) + ATP + H2O = Mg-protoporphyrin IX + ADP + phosphate + 3 H(+) [RHEA:13961]
Other members. Genes: SAMN05443999_108125 (A0A1H7TCC5), SAMN05443999_108126 (A0A1H7TF01)

Pathway: bacteriochlorophyll biosynthesis (porphyrin-containing compound metabolism) in Roseovarius azorensis.
